Protein lipoylation via exogenous pathway in Rhizoctonia solani AG-1 IB

Class: Protein modification. Proteins placed by automatic annotation (unreviewed entries).

Sub-pathway: protein N(6)-(lipoyl)lysine from lipoate
Step 1 of 2: lipoate--protein ligase (EC 6.3.1.20). Genes: RSOLAG1IB_03805 (A0A0B7FPG3)
  L-lysyl-[lipoyl-carrier protein] + (R)-lipoate + ATP = N(6)-[(R)-lipoyl]-L-lysyl-[lipoyl-carrier protein] + AMP + diphosphate + H(+) [RHEA:49288]
